A KEGG organism pathway
Organism: Sinorhizobium fredii HH103 (Prokaryotes > Bacteria > Alphaproteobacteria > Sinorhizobium)
Derived from the reference map by orthology, which does not show that the pathway is active here.

Reactions:
Benzoyl phosphate => Benzoate. Benzoyl phosphate + H2O <=> Benzoate + Orthophosphate (R01421, EC 3.6.1.7). Catalysed by acylphosphatase: SFHH103_05074.
Phenol => 4-Hydroxybenzoate. 4-Hydroxybenzoate <=> Phenol + CO2 (R01238, EC 4.1.1.61). Catalysed by flavin prenyltransferase: ubiX (SFHH103_06741).
Crotonoyl-CoA => (S)-3-Hydroxybutanoyl-CoA. (S)-3-Hydroxybutanoyl-CoA <=> Crotonoyl-CoA + H2O (R03026, EC 4.2.1.17). Catalysed by enoyl-CoA hydratase: SFHH103_03967.
Benzonitrile => Benzoate. Benzonitrile + 2 H2O <=> Benzoate + Ammonia (R05591, EC 3.5.5.1). Catalysed by nitrilase: nit (SFHH103_06513).
Benzonitrile => Benzamide. Benzonitrile + H2O <=> Benzamide (R05596, EC 4.2.1.84). Catalysed by nitrile hydratase subunit alpha: nthA (SFHH103_01945); nitrile hydratase subunit beta: nthB (SFHH103_01944).
Benzamide => Benzoate. Benzamide + H2O <=> Benzoate + Ammonia (R05590, EC 3.5.1.4). Catalysed by amidase: amdA (SFHH103_06511).
1,2,3-Trihydroxybenzene <=> Phloroglucinol (R04297, EC 5.4.4.9). Catalysed by pyrogallol-phloroglucinol isomerase large subunit: SFHH103_03762; pyrogallol-phloroglucinol isomerase small subunit: SFHH103_03761.

Compounds on the reference map, across all species:
Catechol; Anthranilate; Phenol; 4-Hydroxybenzoate; Benzoate; 2,3-Dihydroxybenzoate; 3,4-Dihydroxybenzoate; Benzaldehyde; Aniline; p-Benzoquinone; Benzoyl-CoA; Hydroquinone; 4-Aminobenzoate; 3-Hydroxyanthranilate; 4-Hydroxybenzaldehyde; 4-Hydroxy-3-methoxy-benzaldehyde; 4-Nitrophenol; Crotonoyl-CoA; 1,2,3-Trihydroxybenzene; (S)-3-Hydroxybutanoyl-CoA; Gallate; o-Methoxyphenol; (R)-Mandelate; (S)-Mandelate; 2-Aminophenol; alpha-Oxo-benzeneacetic acid; Phloroglucinol; 2-Maleylacetate; 4-Nitrocatechol; Anthraniloyl-CoA; 4-Hydroxyaniline; Hydroxylaminobenzene; Phenolic phosphate; Benzene-1,2,4-triol; 4-Hydroxybenzoyl-CoA; (S)-4-Hydroxymandelate; 4-Nitrophenyl phosphate; 4-Hydroxyphenylglyoxylate; 2-Pyrone-4,6-dicarboxylate; 2-Aminomuconate semialdehyde; (1E)-4-Oxobut-1-ene-1,2,4-tricarboxylate; 4-Carboxy-2-hydroxymuconate semialdehyde; 2-Amino-5-oxocyclohex-1-enecarbonyl-CoA; 3-O-Methylgallate; Benzoyl phosphate; Vanillyl alcohol; 4-Aminobenzenesulfonate; Terephthalate; Parathion; Aminoparathion; Paraoxon; Diethylthiophosphoric acid; Diethylphosphoric acid; Vanillate; 4-Carboxy-4'-sulfoazobenzene; 4-Sulfocatechol; 3-Sulfomuconate; 4-Sulfolactone; Dihydrophloroglucinol; Nitrobenzene; Nitrosobenzene; 2-Hydroxy-1,4-benzoquinone; (R)-Mandelamide; 1,4-Cyclohexanedione; Benzonitrile; Benzamide; Syringic acid; 3-Nitrophenol; 3-Hydroxyaminophenol; Aminohydroquinone; Phenylboronic acid; o-Nitrobenzoate; o-Hydroxylaminobenzoate; Cyclopropanecarboxylate; Cyclopropanecarboxyl-CoA; 3-Hydroxy-5-oxohexanoate; 3-Hydroxy-5-oxohexanoyl-CoA; Thiobenzamide; Thiobenzamide S-oxide; Thiobenzamide S,S-dioxide; 5-Carboxyvanillic acid; 4-Carboxy-2-hydroxy-6-methoxy-6-oxohexa-2,4-dienoate; 5,5'-Dehydrodivanillate; 2,2',3-Trihydroxy-3'-methoxy-5,5'-dicarboxybiphenyl; 4-[2-(5-Carboxy-2-hydroxy-3-methoxyphenyl)-2-oxoethylidene]-2-hydroxy-2-pentenedioate; 4-Aminocatechol; 4-Nitrobenzoate; 4-Hydroxylaminobenzoate

This pathway is Aminobenzoate degradation - Sinorhizobium fredii HH103.
KEGG pathway sfh00627
Class: Metabolism > Xenobiotics biodegradation and metabolism

Related pathways:
Benzoate degradation; Tryptophan metabolism
